Organism: Elaeis guineensis
Source: MapMan bin assignment (PLAZA 5.0)

Genes assigned to this bin (1):
- p5.00_sc00008_p0100

MapMan bin: Chromatin organisation > post-translational histone modification > histone lysine methylation > JmjC group histone demethylase activities > histone demethylase (PKDM11)
Identifier: 12.3.3.8.7
Parent bin: Chromatin organisation > post-translational histone modification > histone lysine methylation > JmjC group histone demethylase activities
